Pyridoxine 5'-phosphate biosynthesis in Faecalibacter rhinopitheci

Class: Cofactor biosynthesis. Proteins placed by automatic annotation (unreviewed entries).

Sub-pathway: pyridoxine 5'-phosphate from D-erythrose 4-phosphate
Step 3 of 5: phosphoserine transaminase (EC 2.6.1.52). Genes: serC (IM532_11345, A0A8J7FP11)
  O-phospho-L-serine + 2-oxoglutarate = 3-phosphooxypyruvate + L-glutamate [RHEA:14329]
  4-(phosphooxy)-L-threonine + 2-oxoglutarate = (R)-3-hydroxy-2-oxo-4-phosphooxybutanoate + L-glutamate [RHEA:16573]
Step 5 of 5: pyridoxine 5'-phosphate synthase (EC 2.6.99.2). Genes: pdxJ (IM532_06275, A0A8J7K425)
  3-amino-2-oxopropyl phosphate + 1-deoxy-D-xylulose 5-phosphate = pyridoxine 5'-phosphate + phosphate + 2 H2O + H(+) [RHEA:15265]
